Organism: Allokutzneria albata. Proteins placed by automatic annotation (unreviewed entries).

Member: beta-ketoacyl-[acyl-carrier-protein] synthase III (EC 2.3.1.180). Genes: fabH (SAMN04489726_2325, A0A1G9UC22), fabH (SAMN04489726_7216, A0A1H0CGM6)
  malonyl-[ACP] + acetyl-CoA + H(+) = 3-oxobutanoyl-[ACP] + CO2 + CoA [RHEA:12080]
Member: beta-ketoacyl-[acyl-carrier-protein] synthase I (EC 2.3.1.41); beta-ketoacyl-[acyl-carrier-protein] synthase II (EC 2.3.1.179). Genes: SAMN04489726_7214 (A0A1H0CGS1)
  a fatty acyl-[ACP] + malonyl-[ACP] + H(+) = a 3-oxoacyl-[ACP] + holo-[ACP] + CO2 [RHEA:22836]
  (9Z)-hexadecenoyl-[ACP] + malonyl-[ACP] + H(+) = 3-oxo-(11Z)-octadecenoyl-[ACP] + holo-[ACP] + CO2 [RHEA:55040]
Other members. Genes: acpP (SAMN04489726_7215, A0A1H0CGP0)

Pathway: fatty acid biosynthesis (lipid metabolism) in Allokutzneria albata.
